Organism: Poritiphilus flavus. Proteins placed by automatic annotation (unreviewed entries).

Member: N-acetylmuramic acid 6-phosphate etherase (EC 4.2.1.126). Genes: murQ (GTQ38_05370, A0A6L9E9L3)
  N-acetyl-D-muramate 6-phosphate + H2O = N-acetyl-D-glucosamine 6-phosphate + (R)-lactate [RHEA:26410]

Pathway: N-acetylmuramate degradation (amino-sugar metabolism) in Poritiphilus flavus.
